Pathway: Pentose phosphate pathway - Parvibaculum lavamentivorans
KEGG pathway pla00030
Organism: Parvibaculum lavamentivorans (Prokaryotes > Bacteria > Alphaproteobacteria > Parvibaculum)
The steps and any description are KEGG's general ones. This genome's genes are matched to them by orthology.
Class: Metabolism > Carbohydrate metabolism

The pentose phosphate pathway is a process of glucose turnover that produces NADPH as reducing equivalents and pentoses as essential parts of nucleotides. There are two different phases in the pathway. One is irreversible oxidative phase in which glucose-6P is converted to ribulose-5P by oxidative decarboxylation, and NADPH is generated. The other is reversible non-oxidative phase in which phosphorylated sugars are interconverted to generate xylulose-5P, ribulose-5P, and ribose-5P. Phosphoribosyl pyrophosphate (PRPP) formed from ribose-5P is an activated compound used in the biosynthesis of histidine and purine/pyrimidine nucleotides. This pathway map also shows the Entner-Doudoroff pathway where 6-P-gluconate is dehydrated and then cleaved into pyruvate and glyceraldehyde-3P.

Pentose phosphate pathway, non-oxidative phase, fructose-6P => ribose-5P (module M00007, complete in this genome):
Step 1: D-Fructose 6-phosphate + D-Glyceraldehyde 3-phosphate <=> D-Erythrose 4-phosphate + D-Xylulose 5-phosphate (R01067, EC 2.2.1.1). Catalysed by transketolase: Plav_2108.
Step 2: D-Erythrose 4-phosphate + D-Fructose 6-phosphate <=> Sedoheptulose 7-phosphate + D-Glyceraldehyde 3-phosphate. Sedoheptulose 7-phosphate + D-Glyceraldehyde 3-phosphate <=> D-Erythrose 4-phosphate + D-Fructose 6-phosphate (R08575, EC 2.2.1.2). Catalysed by transaldolase: Plav_1459.
Step 3: Sedoheptulose 7-phosphate + D-Glyceraldehyde 3-phosphate <=> D-Ribose 5-phosphate + D-Xylulose 5-phosphate (R01641, EC 2.2.1.1). Catalysed by transketolase: Plav_2108.
Step 4: D-Xylulose 5-phosphate <=> D-Ribulose 5-phosphate. D-Ribulose 5-phosphate <=> D-Xylulose 5-phosphate (R01529, EC 5.1.3.1). Catalysed by ribulose-phosphate 3-epimerase: Plav_1322.
Step 5: D-Ribulose 5-phosphate <=> D-Ribose 5-phosphate. D-Ribose 5-phosphate <=> D-Ribulose 5-phosphate (R01056, EC 5.3.1.6). Catalysed by ribose 5-phosphate isomerase A: Plav_1094.

Pentose phosphate pathway (Pentose phosphate cycle) (module M00004, partly present):
Step 1: beta-D-Glucose 6-phosphate => D-Glucono-1,5-lactone 6-phosphate. Reaction R02736 or R10907. No gene is listed for this step.
Step 2: D-Glucono-1,5-lactone 6-phosphate => 6-Phospho-D-gluconate. Reaction R02035. No gene is listed for this step.
Step 3: 6-Phospho-D-gluconate => D-Ribulose 5-phosphate. Reaction R01528 or R10221. No gene is listed for this step.
Step 4: D-Ribulose 5-phosphate <=> D-Xylulose 5-phosphate. Reaction R01529 (Plav_1322), as in step 4 of module M00007.
Step 5: From the product of step 3: D-Ribulose 5-phosphate <=> D-Ribose 5-phosphate. Reaction R01056 (Plav_1094), as in step 5 of module M00007.
Step 6: D-Ribose 5-phosphate + D-Xylulose 5-phosphate <=> Sedoheptulose 7-phosphate + D-Glyceraldehyde 3-phosphate. Reaction R01641 (Plav_2108), as in step 3 of module M00007.
Step 7: Sedoheptulose 7-phosphate + D-Glyceraldehyde 3-phosphate <=> D-Erythrose 4-phosphate + D-Fructose 6-phosphate. Reaction R08575 (Plav_1459), as in step 2 of module M00007.
Step 8: D-Erythrose 4-phosphate + D-Xylulose 5-phosphate <=> D-Fructose 6-phosphate + D-Glyceraldehyde 3-phosphate. Reaction R01067 (Plav_2108), as in step 1 of module M00007.
Step 9: D-Fructose 6-phosphate <=> alpha-D-Glucose 6-phosphate. alpha-D-Glucose 6-phosphate <=> D-Fructose 6-phosphate (R13199, EC 5.3.1.9). Catalysed by glucose-6-phosphate isomerase: Plav_0292.
Step 10: alpha-D-Glucose 6-phosphate <=> beta-D-Glucose 6-phosphate (R02739, EC 5.3.1.9). Catalysed by glucose-6-phosphate isomerase: Plav_0292.

Further reactions:
* D-Fructose 6-phosphate => D-Fructose 1,6-bisphosphate. ATP + D-Fructose 6-phosphate <=> ADP + D-Fructose 1,6-bisphosphate (R00756, EC 2.7.1.11). Catalysed by ATP-dependent phosphofructokinase / diphosphate-dependent phosphofructokinase: Plav_0616.
* D-Fructose 1,6-bisphosphate <=> D-Glyceraldehyde 3-phosphate. D-Fructose 1,6-bisphosphate <=> Glycerone phosphate + D-Glyceraldehyde 3-phosphate (R01068, EC 4.1.2.13). Catalysed by fructose-bisphosphate aldolase, class I: Plav_2105.
* D-Ribose 5-phosphate <=> 5-Phospho-alpha-D-ribose 1-diphosphate. ATP + D-Ribose 5-phosphate <=> AMP + 5-Phospho-alpha-D-ribose 1-diphosphate (R01049, EC 2.7.6.1). Catalysed by ribose-phosphate pyrophosphokinase: Plav_2258, Plav_3458.
* D-Fructose 6-phosphate <=> D-Fructose 1,6-bisphosphate. Diphosphate + D-Fructose 6-phosphate <=> Orthophosphate + D-Fructose 1,6-bisphosphate (R00764, EC 2.7.1.90). Catalysed by ATP-dependent phosphofructokinase / diphosphate-dependent phosphofructokinase: Plav_0616.
* D-Fructose 1,6-bisphosphate => D-Fructose 6-phosphate. D-Fructose 1,6-bisphosphate + H2O <=> D-Fructose 6-phosphate + Orthophosphate (R00762, EC 3.1.3.11). Catalysed by fructose-1,6-bisphosphatase I: Plav_3283; fructose-1,6-bisphosphatase II / sedoheptulose-1,7-bisphosphatase: Plav_2947.
* alpha-D-Glucose 6-phosphate <=> beta-D-Fructose 6-phosphate (R02740, EC 5.3.1.9). Catalysed by glucose-6-phosphate isomerase: Plav_0292.
* D-Glycerate => 2-Phospho-D-glycerate. D-Glycerate + ATP <=> 2-Phospho-D-glycerate + ADP (R08572, EC 2.7.1.165). Catalysed by glycerate 2-kinase: Plav_2031.
* D-Glucono-1,5-lactone => D-Gluconic acid. D-Glucono-1,5-lactone + H2O <=> D-Gluconic acid (R01519, EC 3.1.1.17). Catalysed by gluconolactonase: Plav_2454.
* alpha-D-Ribose 1-phosphate <=> D-Ribose 5-phosphate (R01057, EC 5.4.2.2). Catalysed by phosphomannomutase / phosphoglucomutase: Plav_1053.
* beta-D-Glucose <=> D-Glucono-1,5-lactone. beta-D-Glucose + NAD+ <=> D-Glucono-1,5-lactone + NADH + H+ (R01520, EC 1.1.1.47). Catalysed by glucose 1-dehydrogenase: Plav_2089.
* beta-D-Glucose <=> D-Glucono-1,5-lactone. beta-D-Glucose + NADP+ <=> D-Glucono-1,5-lactone + NADPH + H+ (R01521, EC 1.1.1.47). Catalysed by glucose 1-dehydrogenase: Plav_2089.
* D-Glucose => D-Glucono-1,5-lactone. D-Glucose + Ubiquinone <=> D-Glucono-1,5-lactone + Ubiquinol (R06620, EC 1.1.5.2). Catalysed by quinoprotein glucose dehydrogenase: Plav_2593, Plav_3055.

Modules complete in this genome:
* PRPP biosynthesis, ribose-5P => PRPP (M00005)
* Pentose phosphate pathway, non-oxidative phase, fructose-6P => ribose-5P (M00007)
